Tetrahydrofolate interconversion in Candidatus Nitrospira nitrosa

Class: One-carbon metabolism. Proteins placed by automatic annotation (unreviewed entries).

Member: glycine hydroxymethyltransferase (EC 2.1.2.1). Genes: glyA (COMA1_20498, A0A0S4LGW7)
  (6R)-5,10-methylene-5,6,7,8-tetrahydrofolate + glycine + H2O = (6S)-5,6,7,8-tetrahydrofolate + L-serine [RHEA:15481]
Member: methylenetetrahydrofolate reductase (NADH) (EC 1.5.1.54); methylenetetrahydrofolate reductase [NAD(P)H] (EC 1.5.1.20). Genes: metF (COMA1_11782, A0A0S4LHI1)
  (6S)-5-methyl-5,6,7,8-tetrahydrofolate + NAD(+) = (6R)-5,10-methylene-5,6,7,8-tetrahydrofolate + NADH + H(+) [RHEA:19821]
Member: formate--tetrahydrofolate ligase (EC 6.3.4.3). Genes: fhs (COMA1_10392, A0A0S4L4A3)
  (6S)-5,6,7,8-tetrahydrofolate + formate + ATP = (6R)-10-formyltetrahydrofolate + ADP + phosphate [RHEA:20221]
Member: methenyltetrahydrofolate cyclohydrolase (EC 3.5.4.9); methylenetetrahydrofolate dehydrogenase (NADP(+)) (EC 1.5.1.5). Genes: folD (COMA1_11781, A0A0S4LDB9)
  (6R)-5,10-methenyltetrahydrofolate + H2O = (6R)-10-formyltetrahydrofolate + H(+) [RHEA:23700]
  (6R)-5,10-methylene-5,6,7,8-tetrahydrofolate + NADP(+) = (6R)-5,10-methenyltetrahydrofolate + NADPH [RHEA:22812]
